Poly-(R)-3-hydroxybutanoate biosynthesis in Halapricum desulfuricans

Class: Biopolymer metabolism. Proteins placed by automatic annotation (unreviewed entries).

Other members. Genes: HSR122_0459 (A0A897N550), HSR122_0460 (A0A897N6F4), HSEST_1503 (A0A897NQH3), HSEST_1504 (A0A897NWA8)
